Arginine and proline metabolism in Streptomyces tsukubensis F601
Subsystem of EMBL GEMs Streptomyces tsukubensis F601, a genome-scale metabolic model of Streptomyces tsukubensis F601. It holds 39 reactions and 49 genes.
The model file names no subsystems; reactions are grouped by the subsystem or pathway that their identifiers have in BiGG, VMH, KEGG or MetaCyc, so a group may be only a fragment of its pathway.

reaction | equation | compartment | EC | gene rule | PMID
ACODA: Acetylornithine deacetylase | N2-Acetyl-L-ornithine + H2O -> Acetate + Ornithine | cytosol | 3.5.1.16 | WP_077964967.1 or WP_077969682.1 | -
OCBT: Ornithine carbamoyltransferase | Carbamoyl phosphate + Ornithine <-> L-Citrulline + H+ + Phosphate | cytosol | 2.1.3.3 | WP_077967376.1 or WP_077972973.1 | -
ARGSS: Argininosuccinate synthase | L-Aspartate + ATP + L-Citrulline -> AMP + N(omega)-(L-Arginino)succinate + H+ + Diphosphate | cytosol | 6.3.4.5 | WP_077963860.1 or WP_077964785.1 | -
ARGSL: Argininosuccinate lyase | N(omega)-(L-Arginino)succinate <-> L-Arginine + Fumarate | cytosol | 4.3.2.1 | WP_077963860.1 or WP_077964783.1 | -
ARUH: L Arginine pyruvate transaminase | L-Arginine + Pyruvate <-> L-Alanine + 2-Oxoarginine | cytosol | 2.6.1.84 | WP_077968855.1 | -
OARGDC: Oxoarginine decarboxylase | H+ + 2-Oxoarginine -> CO2 + 4-Guanidinobutanal | cytosol | 4.1.1.75 | WP_077965806.1 | -
GDBTALDH: 4 Guanidinobutanoate | H2O + NAD+ + 4-Guanidinobutanal -> 2 H+ + NADH + 4 Guanidinobutanoate | cytosol | 1.2.1.54 | - | -
GUDBUTNAH: 4-Guanidinobutanoate amidinohydrolase | H2O + 4 Guanidinobutanoate -> 4-Aminobutanoate + Urea | cytosol | 3.5.3.7 | WP_077973288.1 | -
ABTA: 4-aminobutyrate transaminase | 4-Aminobutanoate + 2-Oxoglutarate -> L-Glutamate + Succinic semialdehyde | cytosol | 2.6.1.19 | WP_077969885.1 or WP_077971004.1 | -
ACGS: N-acetylglutamate synthase | Acetyl-CoA + L-Glutamate -> N-Acetyl-L-glutamate + CoA + H+ | cytosol | 2.3.1.1 | WP_077964797.1 or WP_077969091.1 or WP_077974160.1 | -
ACGK: Acetylglutamate kinase | N-Acetyl-L-glutamate + ATP -> N-Acetyl-L-glutamyl 5-phosphate + ADP | cytosol | 2.7.2.8 | WP_077965182.1 | -
AGPR: N-acetyl-g-glutamyl-phosphate reductase | N-Acetyl-L-glutamate 5-semialdehyde + NADP+ + Phosphate <-> N-Acetyl-L-glutamyl 5-phosphate + H+ + NADPH | cytosol | 1.2.1.38 | WP_077964798.1 | -
ACOTA: Acetylornithine transaminase | N2-Acetyl-L-ornithine + 2-Oxoglutarate <-> N-Acetyl-L-glutamate 5-semialdehyde + L-Glutamate | cytosol | 2.6.1.11 | WP_077964796.1 or WP_077965791.1 | -
NACODA: N-acetylornithine deacetylase | N-Acetyl-L-glutamate 5-semialdehyde + H2O -> Acetate + L-Glutamate 5-semialdehyde | cytosol | - | WP_077964967.1 or WP_077969682.1 | -
G5SADs: L-glutamate 5-semialdehyde dehydratase (spontaneous) | L-Glutamate 5-semialdehyde -> 1-Pyrroline-5-carboxylate + H+ + H2O | cytosol | - | none (spontaneous) | -
P5CD: 1-pyrroline-5-carboxylate dehydrogenase | 1-Pyrroline-5-carboxylate + 2 H2O + NAD+ -> L-Glutamate + H+ + NADH | cytosol | 1.5.1.12 | WP_077968240.1 or WP_077972514.1 | -
GLU5K: Glutamate 5-kinase | ATP + L-Glutamate -> ADP + L-Glutamate 5-phosphate | cytosol | 2.7.2.11 | WP_077966992.1 | -
G5SD: Glutamate-5-semialdehyde dehydrogenase | L-Glutamate 5-phosphate + H+ + NADPH -> L-Glutamate 5-semialdehyde + NADP+ + Phosphate | cytosol | 1.2.1.41 | WP_077966994.1 | -
G5SD2: Glutamate 5 semialdehyde dehydrogenase | L-Glutamate 5-phosphate + H+ + NADH -> L-Glutamate 5-semialdehyde + NAD+ + Phosphate | cytosol | 1.2.1.41 | WP_077966994.1 | -
UNK3: 2-keto-4-methylthiobutyrate transamination | L-Glutamate + 2-keto-4-methylthiobutyrate -> 2-Oxoglutarate + L-Methionine | cytosol | 2.6.1.5, 2.6.1.57 | WP_077965526.1 | -
ORNTA: Ornithine transaminase | 2-Oxoglutarate + Ornithine -> L-Glutamate + L-Glutamate 5-semialdehyde | cytosol | 2.6.1.13 | WP_077965791.1 or WP_077971571.1 | -
PTRCTA: Putrescine Transaminase | 2-Oxoglutarate + Putrescine -> 4-Aminobutanal + L-Glutamate | cytosol | 2.6.1.82 | WP_077965791.1 | -
ABUTD: Aminobutyraldehyde dehydrogenase | 4-Aminobutanal + H2O + NAD+ -> 4-Aminobutanoate + 2 H+ + NADH | cytosol | 1.2.1.3 | WP_077969857.1 or WP_077970617.1 or WP_077971465.1 | -
P5CR: Pyrroline-5-carboxylate reductase | 1-Pyrroline-5-carboxylate + 2 H+ + NADPH -> NADP+ + L-Proline | cytosol | 1.5.1.2 | WP_077974164.1 | -
PROD2: Proline dehydrogenase | FAD + L-Proline -> 1-Pyrroline-5-carboxylate + FADH2 + H+ | cytosol | 1.5.99.8 | WP_077968239.1 | -
P5CRx: Pyrroline-5-carboxylate reductase(nadh) | 1-Pyrroline-5-carboxylate + 2 H+ + NADH -> NAD+ + L-Proline | cytosol | 1.5.99.8 | WP_077974164.1 | -
GHBDHx: Gamma-hydroxybutyrate dehydrogenase (NADH) | H+ + NADH + Succinic semialdehyde <-> Gamma-hydroxybutyrate + NAD+ | cytosol | 1.1.1.61 | WP_077971451.1 | -
SSALx: Succinate-semialdehyde dehydrogenase (NAD) | H2O + NAD+ + Succinic semialdehyde -> 2 H+ + NADH + Succinate | cytosol | 1.2.1.24 | WP_077965357.1 or WP_077967316.1 or WP_077968251.1 or WP_077972262.1 or (WP_077971748.1 and WP_077973743.1) | -
SSALy: Succinate-semialdehyde dehydrogenase (NADP) | H2O + NADP+ + Succinic semialdehyde -> 2 H+ + NADPH + Succinate | cytosol | 1.2.1.79 | WP_077967316.1 or WP_077968251.1 or WP_077969889.1 or WP_077971748.1 or WP_077972262.1 or WP_077973743.1 or (WP_077971748.1 and WP_077973743.1) | -
ORNCD: Ornithine cyclodeaminase | Ornithine -> Ammonium + L-Proline | cytosol | 4.3.1.12 | WP_077964466.1 or WP_077966613.1 or WP_077974288.1 | -
ORNDC: Ornithine Decarboxylase | H+ + Ornithine -> CO2 + Putrescine | cytosol | 4.1.1.17 | WP_077967591.1 | -
SPMS: Spermidine synthase | S-Adenosylmethioninamine + Putrescine -> 5-Methylthioadenosine + H+ + Spermidine | cytosol | 2.5.1.16 | WP_077969525.1 or WP_077971189.1 | -
MTAP: 5  methylthioadenosine phosphorylase | 5-Methylthioadenosine + Phosphate -> Adenine + 5-Methylthio-5-deoxy-D-ribose 1-phosphate | cytosol | 2.4.2.28 | WP_077970246.1 | -
MTRI: 5-methylthioribose-1-phosphate isomerase | 5-Methylthio-5-deoxy-D-ribose 1-phosphate <-> 5-Methylthio-5-deoxy-D-ribulose 1-phosphate | cytosol | 5.3.1.23 | WP_077973789.1 | -
MDRPD: 5-Methylthio-5-deoxy-D-ribulose 1-phosphate dehydratase | 5-Methylthio-5-deoxy-D-ribulose 1-phosphate -> H2O + 2,3-diketo-5-methylthio-1-phosphopentane | cytosol | 4.2.1.109 | - | -
DKMPPD3: 2,3-diketo-5-methylthio-1-phosphopentane degradation reaction | 3 H2O + 2 NAD+ + 2,3-diketo-5-methylthio-1-phosphopentane -> Formate + 4 H+ + 2 NADH + Phosphate + 2-keto-4-methylthiobutyrate | cytosol | - | - | -
ADMDC: Adenosylmethionine decarboxylase | S-Adenosyl-L-methionine + H+ -> S-Adenosylmethioninamine + CO2 | cytosol | 4.1.1.50 | - | -
AMPTASEPG: Aminopeptidase (pro-gly) | H2O + L-Prolinylglycine -> Glycine + L-Proline | cytosol | - | WP_077969257.1 | -
CBPS: Carbamoyl-phosphate synthase (glutamine-hydrolysing) | 2 ATP + L-Glutamine + H2O + Bicarbonate -> 2 ADP + Carbamoyl phosphate + L-Glutamate + 2 H+ + Phosphate | cytosol | 6.3.5.5 | WP_077964636.1 or WP_077964637.1 | -

Genes: WP_077969885.1, WP_077971004.1, WP_077969857.1, WP_077970617.1, WP_077971465.1, WP_077965182.1, WP_077964797.1, WP_077969091.1, WP_077974160.1, WP_077964967.1, WP_077969682.1, WP_077964796.1, WP_077965791.1, WP_077964798.1, WP_077969257.1, WP_077963860.1, WP_077964783.1, WP_077964785.1, WP_077968855.1, WP_077964636.1, WP_077964637.1, WP_077966994.1, WP_077971451.1, WP_077966992.1, WP_077973288.1, WP_077970246.1, WP_077973789.1, WP_077965806.1, WP_077967376.1, WP_077972973.1, WP_077964466.1, WP_077966613.1, WP_077974288.1, WP_077967591.1, WP_077971571.1, WP_077968240.1, WP_077972514.1, WP_077974164.1, WP_077968239.1, WP_077969525.1, WP_077971189.1, WP_077965357.1, WP_077967316.1, WP_077968251.1, WP_077972262.1, WP_077971748.1, WP_077973743.1, WP_077969889.1, WP_077965526.1